Glycine biosynthesis in Edaphobacillus lindanitolerans

Class: Amino-acid biosynthesis. Proteins placed by automatic annotation (unreviewed entries).

Sub-pathway: glycine from L-serine
Step 1 of 1: glycine hydroxymethyltransferase (EC 2.1.2.1). Genes: glyA (SAMN05428946_0506, A0A1U7PK02)
  (6R)-5,10-methylene-5,6,7,8-tetrahydrofolate + glycine + H2O = (6S)-5,6,7,8-tetrahydrofolate + L-serine [RHEA:15481]
